L-proline biosynthesis in Capitella teleta

Class: Amino-acid biosynthesis. Proteins placed by automatic annotation (unreviewed entries).

Sub-pathway: L-glutamate 5-semialdehyde from L-glutamate
Step 2 of 2: glutamate-5-semialdehyde dehydrogenase (EC 1.2.1.41); glutamate 5-kinase (EC 2.7.2.11). Genes: CapteG165388 (R7TSW8)
  L-glutamate 5-semialdehyde + phosphate + NADP(+) = L-glutamyl 5-phosphate + NADPH + H(+) [RHEA:19541]
  L-glutamate + ATP = L-glutamyl 5-phosphate + ADP [RHEA:14877]

Sub-pathway: L-glutamate 5-semialdehyde from L-ornithine
Step 1 of 1: ornithine aminotransferase (EC 2.6.1.13). Genes: CapteG179888 (R7T4B2)
  a 2-oxocarboxylate + L-ornithine = L-glutamate 5-semialdehyde + an L-alpha-amino acid [RHEA:13877]

Sub-pathway: L-proline from L-glutamate 5-semialdehyde
Step 1 of 1: pyrroline-5-carboxylate reductase (EC 1.5.1.2). Genes: CapteG166551 (R7VCY3)
  L-proline + NAD(+) = (S)-1-pyrroline-5-carboxylate + NADH + 2 H(+) [RHEA:14105]
  L-proline + NADP(+) = (S)-1-pyrroline-5-carboxylate + NADPH + 2 H(+) [RHEA:14109]
Step 1 of 1: pyrroline-5-carboxylate reductase (EC 1.5.1.2). Genes: CapteG225475 (R7TMU0)
  L-proline + NADP(+) = (S)-1-pyrroline-5-carboxylate + NADPH + 2 H(+) [RHEA:14109]
  L-proline + NAD(+) = (S)-1-pyrroline-5-carboxylate + NADH + 2 H(+) [RHEA:14105]
